D-Amino acid metabolism - Aquipluma nitroreducens
KEGG pathway anf00470
Organism: Aquipluma nitroreducens (Prokaryotes > Bacteria > Bacteroidota > Aquipluma)
The steps and any description are KEGG's general ones. This genome's genes are matched to them by orthology.
Class: Metabolism > Metabolism of other amino acids

## Hydroxyproline degradation, trans-4-hydroxy-L-proline => 2-oxoglutarate (module M00948, partly present)
1) Hydroxyproline <=> cis-4-Hydroxy-D-proline (R03296, EC 5.1.1.8). Catalysed by 4-hydroxyproline epimerase: AQPE_2117.
2) cis-4-Hydroxy-D-proline => 1-Pyrroline-4-hydroxy-2-carboxylate. Reaction R11428. No gene is listed for this step.
3) 1-Pyrroline-4-hydroxy-2-carboxylate => 2,5-Dioxopentanoate. 1-Pyrroline-4-hydroxy-2-carboxylate + H2O <=> 2,5-Dioxopentanoate + Ammonia (R02280, EC 3.5.4.22). Catalysed by 1-pyrroline-4-hydroxy-2-carboxylate deaminase: AQPE_2119.
4) 2,5-Dioxopentanoate => 2-Oxoglutarate. 2,5-Dioxopentanoate + NADP+ + H2O <=> 2-Oxoglutarate + NADPH + H+ (R00264, EC 1.2.1.26). Catalysed by 2,5-dioxopentanoate dehydrogenase: AQPE_2118.

## Further reactions
  D-Ornithine <=> 5-Amino-2-oxopentanoic acid. D-Ornithine + 2-Oxo acid <=> 5-Amino-2-oxopentanoic acid + D-Amino acid (R02459, EC 2.6.1.21). Catalysed by D-alanine transaminase: AQPE_1106.
  D-Arginine <=> 5-Guanidino-2-oxopentanoate. D-Arginine + 2-Oxo acid <=> 5-Guanidino-2-oxopentanoate + D-Amino acid (R02924, EC 2.6.1.21). Catalysed by D-alanine transaminase: AQPE_1106.
  L-Alanine <=> D-Alanine (R00401, EC 5.1.1.1). Catalysed by Alr-MurF fusion protein: AQPE_1374.
  D-Alanine <=> Pyruvate. D-Alanine + 2-Oxoglutarate <=> Pyruvate + D-Glutamate (R01148, EC 2.6.1.21). Catalysed by D-alanine transaminase: AQPE_1106.
  D-Alanine => D-Alanyl-D-alanine. ATP + 2 D-Alanine <=> ADP + Orthophosphate + D-Alanyl-D-alanine (R01150, EC 6.3.2.4). Catalysed by D-alanine-D-alanine ligase: AQPE_1358.
  D-Alanine <=> Pyruvate. D-Amino acid + Pyruvate <=> 2-Oxo acid + D-Alanine (R01344, EC 2.6.1.21). Catalysed by D-alanine transaminase: AQPE_1106.
  L-Aspartate <=> D-Aspartate (R00491, EC 5.1.1.13). Catalysed by aspartate racemase: AQPE_0651, AQPE_1448, AQPE_4335.
  D-Glutamate => UDP-N-acetylmuramoyl-L-alanyl-D-glutamate. ATP + UDP-N-acetylmuramoyl-L-alanine + D-Glutamate <=> ADP + Orthophosphate + UDP-N-acetylmuramoyl-L-alanyl-D-glutamate (R02783, EC 6.3.2.9). Catalysed by UDP-N-acetylmuramoylalanine--D-glutamate ligase: AQPE_3036.
  N-Acetyl-D-glutamate <=> N-Acetyl-L-glutamate (R13097, EC 5.1.1.25). Catalysed by L-Ala-D/L-Glu epimerase / N-acetyl-D-glutamate racemase: AQPE_1236, AQPE_4205.
  L-Glutamate <=> D-Glutamate (R00260, EC 5.1.1.3). Catalysed by glutamate racemase: AQPE_4117.
  D-Phenylalanine => Phenylpyruvate. D-Phenylalanine + H2O + Quinone <=> Phenylpyruvate + Ammonia + Hydroquinone (R01374, EC 1.4.5.1). Catalysed by D-amino-acid dehydrogenase: AQPE_2116.
  D-Phenylalanine <=> Phenylpyruvate. D-Phenylalanine + 2-Oxoglutarate <=> Phenylpyruvate + D-Glutamate (R01582, EC 2.6.1.21). Catalysed by D-alanine transaminase: AQPE_1106.
  LL-2,6-Diaminoheptanedioate <=> meso-2,6-Diaminoheptanedioate (R02735, EC 5.1.1.7). Catalysed by diaminopimelate epimerase: AQPE_2976.
  meso-2,6-Diaminoheptanedioate => L-Lysine. meso-2,6-Diaminoheptanedioate <=> L-Lysine + CO2 (R00451, EC 4.1.1.20). Catalysed by diaminopimelate decarboxylase: AQPE_2977.
  D-Lysine => 6-Amino-2-oxohexanoate. D-Lysine + 2-Oxo acid <=> 6-Amino-2-oxohexanoate + D-Amino acid (R02851, EC 2.6.1.21). Catalysed by D-alanine transaminase: AQPE_1106.
